Organism: Olea europaea
Source: MapMan bin assignment (PLAZA 5.0)

Indole-3-pyruvic acid (IPyA) pathway (28):
Oeu011267.1, Oeu011268.1, Oeu012178.1, Oeu012941.1, Oeu013169.1, Oeu014641.1, Oeu015443.1, Oeu019425.1, Oeu024833.1, Oeu024834.1, Oeu024836.1, Oeu024838.1, Oeu025175.1, Oeu032494.1, Oeu036525.1, Oeu037380.1, Oeu038481.1, Oeu047912.1, Oeu049181.1, Oeu052097.1, Oeu054438.1, Oeu056720.1, Oeu056721.1, Oeu058876.1, Oeu064157.1,
Oeu064159.1, Oeu064160.1, Oeu064163.1

Indole-3-acetamide (IAM) pathway (1):
Oeu000798.1

MapMan bin: Phytohormone action > auxin > biosynthesis
Identifier: 11.2.1
Parent bin: Phytohormone action > auxin
Child terms with annotated genes: Phytohormone action > auxin > biosynthesis > indole-3-pyruvic acid (IPyA) pathway (28); Phytohormone action > auxin > biosynthesis > indole-3-acetamide (IAM) pathway (1)
